Cytoskeleton organisation > actin and tubulin folding > post-CCT Tubulin folding pathway > TFC tubulin folding cofactors
Miscanthus sinensis, MapMan bin assignment (PLAZA 5.0)

Identifier: 20.3.3.1
Parent bin: Cytoskeleton organisation > actin and tubulin folding > post-CCT Tubulin folding pathway
Child terms with annotated genes: Cytoskeleton organisation > actin and tubulin folding > post-CCT Tubulin folding pathway > TFC tubulin folding cofactors > cofactor (TFC-A) (4); Cytoskeleton organisation > actin and tubulin folding > post-CCT Tubulin folding pathway > TFC tubulin folding cofactors > cofactor (TFC-B) (2); Cytoskeleton organisation > actin and tubulin folding > post-CCT Tubulin folding pathway > TFC tubulin folding cofactors > cofactor (TFC-C) (3); Cytoskeleton organisation > actin and tubulin folding > post-CCT Tubulin folding pathway > TFC tubulin folding cofactors > cofactor (TFC-D) (2); Cytoskeleton organisation > actin and tubulin folding > post-CCT Tubulin folding pathway > TFC tubulin folding cofactors > cofactor (TFC-E) (5)

Cytoskeleton organisation > actin and tubulin folding > post-CCT Tubulin folding pathway > TFC tubulin folding cofactors > cofactor (TFC-A) (4):
Misin08G326800, Misin05G254800, Misin07G330300, Misin07G541200

Cytoskeleton organisation > actin and tubulin folding > post-CCT Tubulin folding pathway > TFC tubulin folding cofactors > cofactor (TFC-B) (2):
- MisinT000300
- MisinT236900

Cytoskeleton organisation > actin and tubulin folding > post-CCT Tubulin folding pathway > TFC tubulin folding cofactors > cofactor (TFC-C) (3):
- Misin03G118600
- Misin04G129600
- Misin08G165400

Cytoskeleton organisation > actin and tubulin folding > post-CCT Tubulin folding pathway > TFC tubulin folding cofactors > cofactor (TFC-D) (2):
Misin01G182300 Misin02G175000

Cytoskeleton organisation > actin and tubulin folding > post-CCT Tubulin folding pathway > TFC tubulin folding cofactors > cofactor (TFC-E) (5):
Misin07G055400 Misin08G055800 Misin16G151800 Misin16G151900 Misin17G159700
